Phosphatidylcholine biosynthesis in Climacteris rufus

Class: Phospholipid metabolism. Proteins placed by automatic annotation (unreviewed entries).

Sub-pathway: phosphatidylcholine from phosphocholine
Step 1 of 2: choline-phosphate cytidylyltransferase (EC 2.7.7.15). Genes: Pcyt1b (CLIRUF_R11649, A0A7K6QKR6), Pcyt1a (CLIRUF_R02223, A0A7K6R384)
  phosphocholine + CTP + H(+) = CDP-choline + diphosphate [RHEA:18997]

Not placed at a step:
Member. Genes: Pemt (CLIRUF_R09196, A0A7K6QTU0)
  1,2-di-(9Z-octadecenoyl)-sn-glycero-3-phospho-N-methylethanolamine + S-adenosyl-L-methionine = 1,2-di-(9Z-octadecenoyl)-sn-glycero-3-phospho-N,N-dimethylethanolamine + S-adenosyl-L-homocysteine + H(+) [RHEA:46112]
  1,2-di-(9Z,12Z,15Z-octadecatrienoyl)-sn-glycero-3-phospho-N-methylethanolamine + S-adenosyl-L-methionine = 1,2-di-(9Z,12Z,15Z-octadecatrienoyl)-sn-glycero-3-phospho-N,N-dimethylethanolamine + S-adenosyl-L-homocysteine + H(+) [RHEA:70755]
  1,2-di-(9Z,12Z-octadecadienoyl)-sn-glycero-3-phospho-N,N-dimethylethanolamine + S-adenosyl-L-methionine = 1,2-di-(9Z,12Z-octadecadienoyl)-sn-glycero-3-phosphocholine + S-adenosyl-L-homocysteine + H(+) [RHEA:70747]
  1,2-di-(9Z,12Z,15Z-octadecatrienoyl)-sn-glycero-3-phosphoethanolamine + S-adenosyl-L-methionine = 1,2-di-(9Z,12Z,15Z-octadecatrienoyl)-sn-glycero-3-phospho-N-methylethanolamine + S-adenosyl-L-homocysteine + H(+) [RHEA:70751]
  1,2-di-(9Z,12Z-octadecadienoyl)-sn-glycero-3-phospho-N-methylethanolamine + S-adenosyl-L-methionine = 1,2-di-(9Z,12Z-octadecadienoyl)-sn-glycero-3-phospho-N,N-dimethylethanolamine + S-adenosyl-L-homocysteine + H(+) [RHEA:70743]
  1-hexadecanoyl-2-(4Z,7Z,10Z,13Z,16Z,19Z-docosahexaenoyl)-sn-glycero-3-phospho-N-methylethanolamine + S-adenosyl-L-methionine = 1-hexadecanoyl-2-(4Z,7Z,10Z,13Z,16Z,19Z-docosahexaenoyl)-sn-glycero-3-phospho-N,N-dimethylethanolamine + S-adenosyl-L-homocysteine + H(+) [RHEA:70767]
  1,2-di-(9Z-octadecenoyl)-sn-glycero-3-phospho-N,N-dimethylethanolamine + S-adenosyl-L-methionine = 1,2-di-(9Z-octadecenoyl)-sn-glycero-3-phosphocholine + S-adenosyl-L-homocysteine + H(+) [RHEA:70623]
  1-hexadecanoyl-2-(4Z,7Z,10Z,13Z,16Z,19Z-docosahexaenoyl)-sn-glycero-3-phosphoethanolamine + S-adenosyl-L-methionine = 1-hexadecanoyl-2-(4Z,7Z,10Z,13Z,16Z,19Z-docosahexaenoyl)-sn-glycero-3-phospho-N-methylethanolamine + S-adenosyl-L-homocysteine + H(+) [RHEA:70763]
  1,2-di-(9Z-octadecenoyl)-sn-glycero-3-phosphoethanolamine + S-adenosyl-L-methionine = 1,2-di-(9Z-octadecenoyl)-sn-glycero-3-phospho-N-methylethanolamine + S-adenosyl-L-homocysteine + H(+) [RHEA:70619]
  1-hexadecanoyl-2-(4Z,7Z,10Z,13Z,16Z,19Z-docosahexaenoyl)-sn-glycero-3-phospho-N,N-dimethylethanolamine + S-adenosyl-L-methionine = 1-hexadecanoyl-2-(4Z,7Z,10Z,13Z,16Z,19Z-docosahexaenoyl)-sn-glycero-3-phosphocholine + S-adenosyl-L-homocysteine + H(+) [RHEA:70771]
  1,2-di-(9Z,12Z-octadecadienoyl)-sn-glycero-3-phosphoethanolamine + S-adenosyl-L-methionine = 1,2-di-(9Z,12Z-octadecadienoyl)-sn-glycero-3-phospho-N-methylethanolamine + S-adenosyl-L-homocysteine + H(+) [RHEA:70739]
  1,2-di-(9Z,12Z,15Z-octadecatrienoyl)-sn-glycero-3-phospho-N,N-dimethylethanolamine + S-adenosyl-L-methionine = 1,2-di-(9Z,12Z,15Z-octadecatrienoyl)-sn-glycero-3-phosphocholine + S-adenosyl-L-homocysteine + H(+) [RHEA:70759]
